FAD biosynthesis in Gordonia sihwensis NBRC 108236

Class: Cofactor biosynthesis. Proteins placed by automatic annotation (unreviewed entries).

Sub-pathway: FAD from FMN
Step 1 of 1: FAD synthase (EC 2.7.7.2); riboflavin kinase (EC 2.7.1.26). Genes: ribC (GSI01S_13_00110, L7LLA1)
  FMN + ATP + H(+) = FAD + diphosphate [RHEA:17237]
  riboflavin + ATP = FMN + ADP + H(+) [RHEA:14357]
